Tyrosine metabolism - Methanotorris igneus
KEGG pathway mig00350
Organism: Methanotorris igneus (Prokaryotes > Archaea > Methanobacteriota > Methanotorris)
Projected from a reference pathway through KEGG orthologs, so not all of it need apply to this organism.
Only part of this genome's gene assignments is listed here.
Class: Metabolism > Amino acid metabolism

## Reactions
* L-Tyrosine <=> 3-(4-Hydroxyphenyl)pyruvate. L-Tyrosine + 2-Oxoglutarate <=> 3-(4-Hydroxyphenyl)pyruvate + L-Glutamate (R00734, EC 2.6.1.1, 2.6.1.9). Catalysed by aspartate aminotransferase: Metig_0044; histidinol-phosphate aminotransferase: Metig_1434.
* L-Tyrosine => Tyramine. L-Tyrosine <=> Tyramine + CO2 (R00736, EC 4.1.1.25). Catalysed by tyrosine decarboxylase / aspartate 1-decarboxylase: Metig_1285.
